S-adenosyl-L-methionine biosynthesis in Solobacterium moorei F0204

Class: Amino-acid biosynthesis. Proteins placed by automatic annotation (unreviewed entries).

Other members. Genes: metK (HMPREF9430_00254, E7MLE9)
